Phosphatidylglycerol biosynthesis in Cordyceps fumosorosea ARSEF 2679

Class: Phospholipid metabolism. Proteins placed by automatic annotation (unreviewed entries).

Sub-pathway: phosphatidylglycerol from CDP-diacylglycerol
Step 1 of 2: CDP-diacylglycerol--glycerol-3-phosphate 1-phosphatidyltransferase (EC 2.7.8.5). Genes: ISF_07099 (A0A162K7C8)
  a CDP-1,2-diacyl-sn-glycerol + sn-glycerol 3-phosphate = a 1,2-diacyl-sn-glycero-3-phospho-(1'-sn-glycero-3'-phosphate) + CMP + H(+) [RHEA:12593]
